Ribosome biogenesis in eukaryotes - Serinicoccus hydrothermalis
KEGG pathway serj03008
Organism: Serinicoccus hydrothermalis (Prokaryotes > Bacteria > Actinomycetota > Serinicoccus)
The steps and any description are KEGG's general ones. This genome's genes are matched to them by orthology.
Class: Genetic Information Processing > Translation

## Genes
  SGUI_3251: Ribonuclease III [K03685; EC 3.1.26.3]
  SGUI_1157: 3'-to-5' oligoribonuclease (orn) [K13288; EC 3.1.-.-]
  SGUI_0563: serine/threonine protein kinase [K07178; EC 2.7.11.1]
